Organism: Gallaecimonas mangrovi HK-28, genome GCF_003367375.1 (Gammaproteobacteria); 16 of 25 orthologous groups of one pathway present.

- TssA, Type VI secretion system cap component TssA/VasJ/EvfE, contains ImpA_N domain (COG3515): DW350_RS15475 (WP_115719800.1, 378 aa), DW350_RS15765 (WP_226911337.1, 374 aa)
- TssB, Type VI secretion system sheath component TssB/VipA/Hcp2 (COG3516): DW350_RS15405 (WP_115719786.1, 704 aa), DW350_RS15760 (WP_115719854.1, 168 aa)
- TssC, Type VI secretion system sheath component TssC/VipB (COG3517): DW350_RS15405 (WP_115719786.1, 704 aa), DW350_RS15750 (WP_115719852.1, 504 aa), DW350_RS15755 (WP_115719853.1, 496 aa)
- TssD, Type VI secretion system tube protein TssD/Hcp (COG3157): DW350_RS15410 (WP_115719787.1, 197 aa), DW350_RS15720 (WP_115719846.1, 159 aa)
- TssE, Type VI secretion system baseplate component TssE (COG3518): DW350_RS15415 (WP_115719788.1, 125 aa), DW350_RS15740 (WP_115719850.1, 153 aa)
- TssF, Type VI secretion system baseplate component TssF/VasA (COG3519): DW350_RS15420 (WP_115719789.1, 604 aa), DW350_RS15735 (WP_115719849.1, 601 aa)
- TssG, Type VI secretion system baseplate component TssG (COG3520): DW350_RS15425 (WP_192954710.1, 366 aa), DW350_RS15730 (WP_115719848.1, 325 aa)
- TssI, Type VI secretion system spike component VgrG/TssI (COG3501): DW350_RS15430 (WP_115719791.1, 886 aa), DW350_RS15715 (WP_192954712.1, 601 aa)
- TssJ, Type VI secretion system outer membrane lipoprotein TssJ/VasD/EvfM/SciN (COG3521): DW350_RS15795 (WP_115719860.1, 154 aa)
- TssK, Type VI secretion system baseplate component TssK/ImpJ/VasE (COG3522): DW350_RS15460 (WP_115719797.1, 469 aa), DW350_RS15790 (WP_115719859.1, 440 aa)
- TssL, Type VI secretion system membrane component TssL/VasF/DotU (COG3455): DW350_RS15465 (WP_115719798.1, 257 aa), DW350_RS15785 (WP_115719858.1, 436 aa)
- TssM, Type VI secretion system membrane component TssM/ImcF/VasK (COG3523): DW350_RS15470 (WP_115719799.1, 1306 aa), DW350_RS15780 (WP_115719857.1, 1172 aa)
- Fha1, Type VI secretion system component, contains N-terminal FHA domain (COG3456): DW350_RS15800 (WP_115719861.1, 388 aa)
- PAAR, Type VI secretion system tip component, contains N-terminal Pro-Ala-Ala-Arg (PAAR) domain (COG4104): DW350_RS02460 (WP_115717334.1, 96 aa)
- TagF, Type VI secretion system regulator TagF/ImpM/SciT (COG3913): DW350_RS15775 (WP_115719856.1, 222 aa)
- TagJ, Type VI secretion system component TagJ/ImpE (COG4455): DW350_RS15745 (WP_115719851.1, 259 aa)
Not found in this genome: TssN (COG6047), TssO (COG6048), TagO (COG6040), Tai4 (COG6045), Tsi6 (COG6042), Tsi6 (COG6043), TsiV (COG6046), Tae4 (COG6044), VasL (COG6041)

Pathway or system: Type VI secretion system.
